N-acetylneuraminate degradation in Rhinoptilus africanus

Class: Amino-sugar metabolism. Proteins placed by automatic annotation (unreviewed entries).

Sub-pathway: D-fructose 6-phosphate from N-acetylneuraminate
Step 4 of 5: N-acetylglucosamine-6-phosphate deacetylase (EC 3.5.1.25). Genes: Amdhd2 (RHIAFR_R00425, A0A7L1IFV8)
  N-acetyl-D-glucosamine 6-phosphate + H2O = D-glucosamine 6-phosphate + acetate [RHEA:22936]
